Beta-alanine biosynthesis III

Organism: Olea europaea
Source: Plant Reactome R-OEU-1119297; GO: beta-alanine biosynthetic process (GO:0019483)

Inferred computationally, by protein orthology, from the curated rice pathway; names of forms and residue numbers follow that pathway's proteins.

Part of: Amino acid biosynthesis

Steps, following the curated links (steps without a link are placed after those that make their inputs):

Reaction 1: Conversion of uracil to dihydrouracil
Equation: NADPH + Ura -> 5,6-Dihydrouracil + NADP+
Location: plastid stroma
Catalyst: Homologues of dihydropyrimidine dehydrogenase, dihydropyrimidine dehydrogenase (NADP+) activity (EC 1.3.1.2)
Where:
  Ura = uracil
  Homologues of dihydropyrimidine dehydrogenase = any of OE9A046784, OE9A093852, OE9A008186

Reaction 2: Conversion of dihydrouracil to ureidopropionate
Equation: H2O + 5,6-Dihydrouracil -> UPROP
Location: cytosol
Catalyst: Homologues of dihydropyrimidinase, dihydropyrimidinase activity (EC 3.5.2.2)
Where:
  UPROP = N-carbamoyl-beta-alaninate
  Homologues of dihydropyrimidinase = any of OE9A112426, OE9A005339
Followed by: step 3

Reaction 3: Formation of Beta-alanine from ureidopropionate
Equation: H2O + UPROP -> NH3 + CO2 + b-Ala
Location: cytosol
Catalyst: OE9A073831, beta-ureidopropionase activity (EC 3.5.1.6)
Where:
  b-Ala = beta-alanine zwitterion

Participating genes (6): OE9A005339, OE9A008186, OE9A046784, OE9A073831, OE9A093852, OE9A112426